UMP biosynthesis via salvage pathway in Acinetobacter dispersus

Class: Pyrimidine metabolism. Proteins placed by automatic annotation (unreviewed entries).

Sub-pathway: UMP from uracil
Step 1 of 1: uracil phosphoribosyltransferase (EC 2.4.2.9). Genes: upp (F904_03179, N9LAE9)
  UMP + diphosphate = 5-phospho-alpha-D-ribose 1-diphosphate + uracil [RHEA:13017]
